One subsystem of 2714358.3 (emmamglass/ProbioticsAndWomensHealth), a genome-scale metabolic model of Pusillibacter faecalis: 15 reactions and 30 genes.
The model file names no subsystems; reactions are grouped by the subsystem or pathway that their identifiers have in BiGG, VMH, KEGG or MetaCyc, so a group may be only a fragment of its pathway.
Identifiers like tba:TERMP_01282 are KEGG genes, often of other species, which seem to stand in for this genome's matching genes.

1. Phenylalanine Transaminase, EC 2.6.1.1, 2.6.1.5, 2.6.1.57
   Phenylpyruvate + L-Glutamate <=> L-Phenylalanine + 2-Oxoglutarate  (cytosol)
   Genes: tba:TERMP_01282 or nop:Nos7524_4807 or obj:EIO64_06440 or mdv:C5Q96_00430 or obj:EIO64_15825

2. L-Phenylalanine:oxygen 2-oxidoreductase (decarboxylating), EC 1.11.1.21, 1.11.1.7, 1.13.12.9
   O2 + L-Phenylalanine => 2-Phenylacetamide + H2O + CO2  (cytosol)

3. 2-phenylacetamide amidohydrolase, EC 3.5.1.4
   2-Phenylacetamide + H2O + H+ <=> PACT + NH3  (cytosol)
   Genes: lagg:B0E33_10030 or paea:R70723_07540 or paee:R70331_07235 or vei:Veis_0353

4. Phenylacetate-Coa Ligase, EC 6.2.1.30
   ATP + CoA + PACT => Phenylacetyl-CoA + PPi + AMP + 2 H+  (cytosol)
   Genes: dwd:DSCW_47150 or dalk:DSCA_28400 or hmi:soil367_10315 or dba:Dbac_1405 or dov:DSCO28_35770

5. R09840, EC 3.1.2.-
   H2O + Phenylacetyl-CoA => 2-phenylacetate + CoA + H+  (cytosol)
   Genes: obj:EIO64_10345 or obj:EIO64_00535

6. Phenylpyruvate keto-enol-isomerase, EC 5.3.2.1
   Phenylpyruvate <=> enol-Phenylpyruvate  (cytosol)
   Genes: mmob:F6R98_09645

7. Phenylpropanoate:NAD+ delta2-oxidoreductase, EC 1.3.1.31
   (E)-Cinnamate + NADH + H+ <=> Phenylpropanoate + NAD  (cytosol)
   Genes: mta:Moth_2056

8. Phenylglyoxylate:Nad+ Oxidoreductase (Coa Benzoylating), EC 1.2.1.58
   Benzoylformate + NAD + CoA <=> Benzoyl-CoA + NADH + CO2  (cytosol)
   Genes: aza:AZKH_2897 or eba:ebA5399 or azi:AzCIB_2838

9. 3-Hydroxyadipyl-Coa Dehydrogenase, EC 1.1.1.157, 1.1.1.35
   (3S)-3-Hydroxyadipyl-CoA + NAD <=> 3-Oxoadipyl-CoA + NADH + H+  (cytosol)
   Genes: obj:EIO64_16225

10. Succinyl-CoA:acetyl-CoA C-acyltransferase, EC 2.3.1.-, 2.3.1.16, 2.3.1.174
   Acetyl-CoA + Succinyl-CoA <=> 3-Oxoadipyl-CoA + CoA  (cytosol)
   Genes: abut:Ami103574_04925

11. N-Benzoylglycine amidohydrolase, EC 3.5.1.32
   Hippurate + H2O <=> Glycine + Benzoate  (cytosol)
   Genes: haa:A5892_06050 or hhm:BN341_11590

12. 2,3-Dehydroadipyl-Coa Hydratase, EC 4.2.1.17
   (3S)-3-Hydroxyadipyl-CoA <=> 5-Carboxy-2-pentenoyl-CoA + H2O  (cytosol)
   Genes: ssil:SOLI23_13730 or paut:Pdca_29250

13. 2-oxopent-4-enoate hydratase, EC 4.2.1.80
   Oxopent-4-enoate + H2O <=> 4-Hydroxy-2-oxovalerate  (cytosol)
   Genes: gfe:Gferi_17965

14. 4-Hydroxy-2-Oxopentanoate Pyruvate-Lyase (Acetaldehyde-Forming), EC 4.1.3.39
   Pyruvate + Acetaldehyde <=> 4-Hydroxy-2-oxovalerate  (cytosol)
   Genes: mhw:ACT01_12635

15. Acetaldehyde Dehydrogenase (Acetylating), EC 1.2.1.10
   NAD + CoA + Acetaldehyde <=> NADH + Acetyl-CoA + H+  (cytosol)
   Genes: ova:OBV_16540

Subsystem: Phenylalanine metabolism